L-threonine biosynthesis in Leucobacter massiliensis

Class: Amino-acid biosynthesis. Proteins placed by automatic annotation (unreviewed entries).

Sub-pathway: L-threonine from L-aspartate
Step 1 of 5: aspartate kinase (EC 2.7.2.4). Genes: B4915_10805 (A0A2S9QLL4)
  L-aspartate + ATP = 4-phospho-L-aspartate + ADP [RHEA:23776]
Step 2 of 5: aspartate-semialdehyde dehydrogenase (EC 1.2.1.11). Genes: asd (B4915_10810, A0A2S9QLN7)
  L-aspartate 4-semialdehyde + phosphate + NADP(+) = 4-phospho-L-aspartate + NADPH + H(+) [RHEA:24284]
Step 3 of 5: homoserine dehydrogenase (EC 1.1.1.3). Genes: B4915_13320 (A0A2S9QKJ9), B4915_01905 (A0A2S9QS80)
  L-homoserine + NAD(+) = L-aspartate 4-semialdehyde + NADH + H(+) [RHEA:15757]
  L-homoserine + NADP(+) = L-aspartate 4-semialdehyde + NADPH + H(+) [RHEA:15761]
Step 4 of 5: homoserine kinase (EC 2.7.1.39). Genes: thrB (B4915_13325, A0A2S9QKJ3)
  L-homoserine + ATP = O-phospho-L-homoserine + ADP + H(+) [RHEA:13985]
